A KEGG organism pathway
Organism: Duncaniella dubosii (Prokaryotes > Bacteria > Bacteroidota > Duncaniella)
Projected from a reference pathway through KEGG orthologs, so not all of it need apply to this organism.

[Genes]
- rpoB (E7747_06645): DNA-directed RNA polymerase subunit beta [K03043; EC 2.7.7.6]
- E7747_02205: DNA-directed RNA polymerase subunit alpha [K03040; EC 2.7.7.6]

Name of this pathway: RNA polymerase - Duncaniella dubosii
KEGG pathway ddb03020
Class: Genetic Information Processing > Transcription
